Organism: Vibrio furnissii. Proteins placed by automatic annotation (unreviewed entries).

Sub-pathway: (R)-lactate from methylglyoxal
Step 1 of 2: lactoylglutathione lyase (EC 4.4.1.5). Genes: AMR76_20345 (A0A0Q2UTY3)
  (R)-S-lactoylglutathione = methylglyoxal + glutathione [RHEA:19069]
Step 2 of 2: hydroxyacylglutathione hydrolase (EC 3.1.2.6). Genes: gloB (AMR76_14650, A0A0Q2MBK0)
  an S-(2-hydroxyacyl)glutathione + H2O = a 2-hydroxy carboxylate + glutathione + H(+) [RHEA:21864]

Pathway: methylglyoxal degradation (secondary metabolite metabolism) in Vibrio furnissii.
